A KEGG organism pathway
Organism: Sphingomonas paeninsulae (Prokaryotes > Bacteria > Alphaproteobacteria > Sphingomonas)
Derived from the reference map by orthology, which does not show that the pathway is active here.

[Reactions]
- 1D-myo-Inositol 3-phosphate => myo-Inositol. 1D-myo-Inositol 3-phosphate + H2O <=> myo-Inositol + Orthophosphate (R01187, EC 3.1.3.25). Catalysed by myo-inositol-1(or 4)-monophosphatase: D3Y57_06775, D3Y57_12625.
- Inositol 1-phosphate => myo-Inositol. Inositol 1-phosphate + H2O <=> myo-Inositol + Orthophosphate (R01185, EC 3.1.3.25). Catalysed by myo-inositol-1(or 4)-monophosphatase: D3Y57_06775, D3Y57_12625.
- 3-Oxopropanoate => Acetyl-CoA. 3-Oxopropanoate + CoA + NAD+ <=> Acetyl-CoA + CO2 + NADH + H+ (R00705, EC 1.2.1.18, 1.2.1.27). Catalysed by malonate-semialdehyde dehydrogenase (acetylating) / methylmalonate-semialdehyde dehydrogenase: D3Y57_01555.
- 3-Oxopropanoate => Acetyl-CoA. 3-Oxopropanoate + CoA + NADP+ <=> Acetyl-CoA + CO2 + NADPH + H+ (R00706, EC 1.2.1.18). Catalysed by malonate-semialdehyde dehydrogenase (acetylating) / methylmalonate-semialdehyde dehydrogenase: D3Y57_01555.
- Glycerone phosphate => D-Glyceraldehyde 3-phosphate. D-Glyceraldehyde 3-phosphate <=> Glycerone phosphate (R01015, EC 5.3.1.1). Catalysed by triosephosphate isomerase (TIM): D3Y57_00105, D3Y57_18685.
- myo-Inositol 4-phosphate => myo-Inositol. myo-Inositol 4-phosphate + H2O <=> myo-Inositol + Orthophosphate (R01186, EC 3.1.3.25). Catalysed by myo-inositol-1(or 4)-monophosphatase: D3Y57_06775, D3Y57_12625.

The pathway described above: Inositol phosphate metabolism - Sphingomonas paeninsulae
KEGG pathway spha00562
Class: Metabolism > Carbohydrate metabolism
